Photorhabdus asymbiotica subsp. asymbiotica ATCC 43949

Carbohydrate-active enzymes of this genome, by CAZy family (locus or protein name [GenBank protein]).
Taxonomy ID: 553480
Lineage: cellular organisms; Bacteria; Pseudomonadati; Pseudomonadota; Gammaproteobacteria; Enterobacterales; Morganellaceae; Photorhabdus; Photorhabdus asymbiotica; Photorhabdus asymbiotica subsp. asymbiotica
Glycoside Hydrolases (GH) in 26 proteins; GlycosylTransferases (GT) in 48 proteins; Carbohydrate Esterases (CE) in 2 proteins; Auxiliary Activitys (AA) in 1 proteins; Carbohydrate-Binding Modules (CBM) in 5 proteins

GH1 (1): PAU_00546 (BglB) [CAQ82638.1]
GH3 (1): PAU_01716 (NagZ) [CAQ83808.1]
GH4 (1): PAU_01785 (CelF) [CAQ83877.1]
GH13 (1): PAU_01358 (TreC) [CAQ83450.1]
GH18 (1): PAU_02056 [CAQ84148.1]
GH18+CBM5 (1): PAU_02188 [CAQ84280.1]
GH19 (1): PAU_02983 (fragment) [CAQ85071.1]
GH20 (1): PAU_03084 (ChB) [CAQ85172.1]
GH23 (4): PAU_03293 [CAQ85381.1]; PAU_00526 (SlT) [CAQ82618.1]; PAU_01865 (EmtA) [CAQ83957.1]; PAU_01322 [CAQ83414.1]
GH23+CBM50+CBM50 (1): PAU_00857 (MltD) [CAQ82949.1]
GH24 (2): PAU_03330 [CAQ85418.1]; PAU_03122 (Gene0068) [CAQ85210.1]
GH32 (1): PAU_01261 (ScrB) [CAQ83353.1]
GH36 (1): PAU_00780 (AsT) [CAQ82872.1]
GH39 (1): PAU_03511 [CAQ85599.1]
GH73 (2): PAU_02643 (FlgJ) [CAQ84735.1]; PAU_03861 (BaX) [CAQ85949.1]
GH77 (1): PAU_00376 (MalQ) [CAQ82469.1]
GH102 (1): PAU_00598 (MltA) [CAQ82690.1]
GHnc (2): PAU_02984 [CAQ85072.1]; PAU_01708 (YceG) [CAQ83800.1]
GT1 (3): PAU_02755 [CAQ84845.1]; PAU_02756 [CAQ84846.1]; PAU_02757 [CAQ84847.1]
GT2 (9): PAU_01876 (ArnC) [CAQ83968.1]; PAU_00465 (YibD) [CAQ82558.1]; PAU_02128 [CAQ84220.1]; PAU_02132 (KfoC) [CAQ84224.1]; PAU_04361 (KdtX) [CAQ86448.1]; PAU_01290 [CAQ83382.1]; PAU_01291 [CAQ83383.1]; PAU_02127 (fragment) [CAQ84219.1]; PAU_04332 [CAQ86419.1]
GT4 (12): PAU_04320 (WblI) [CAQ86407.1]; PAU_04318 (WblG) [CAQ86405.1]; PAU_00363 (RfaB) [CAQ82456.1]; PAU_01288 [CAQ83380.1]; PAU_04335 (WbnK) [CAQ86422.1]; PAU_04339 (WfaH) [CAQ86426.1]; PAU_04358 (RfaG) [CAQ86445.1]; PAU_04359 (WalW) [CAQ86446.1]; PAU_04366 (WalN) [CAQ86453.1]; PAU_04368 (WalR) [CAQ86455.1]; PAU_01579 (WabK) [CAQ83671.1]; PAU_04365 [CAQ86452.1]
GT9 (5): PAU_03421 (WaaQ) [CAQ85509.1]; PAU_04354 (RfaF) [CAQ86441.1]; PAU_04355 (RfaC) [CAQ86442.1]; PAU_04357 [CAQ86444.1]; PAU_04367 (fragment) [CAQ86454.1]
GT19 (1): PAU_00657 (LpxB) [CAQ82749.1]
GT25 (2): PAU_01580 (WaaX) [CAQ83672.1]; PAU_01661 (WaaX) [CAQ83753.1]
GT26 (1): PAU_04131 (WecG) [CAQ86219.1]
GT28 (1): PAU_01113 (MurG) [CAQ83205.1]
GT30 (1): PAU_04360 (KdtA) [CAQ86447.1]
GT32 (1): insecticidal toxin / UDP-GlcNAc: Rho [tryrosine] α-N-acetylglucosaminyltransferase (ToxG; PaToxG; PAU_02230) [CAQ84322.1]
GT35 (1): PAU_00377 (MalP) [CAQ82470.1]
GT51 (4): PAU_00077 (MrcA) [CAQ82170.1]; PAU_00814 (MrcB) [CAQ82906.1]; PAU_01381 (PbpC) [CAQ83473.1]; PAU_03642 (MtgA) [CAQ85730.1]
GT56 (1): PAU_04133 (WecF) [CAQ86221.1]
GT83 (1): PAU_01879 (ArnT) [CAQ83971.1]
GT119 (2): PAU_01112 (FtsW) [CAQ83204.1]; PAU_03163 (RodA) [CAQ85251.1]
GT120 (1): PAU_04132 (WzyE) [CAQ86220.1]
GT121 (1): PAU_04364 (RfaL) [CAQ86451.1]
GT135 (1): PAU_04334 (WzY) [CAQ86421.1]
CE9 (1): PAU_03090 (NagA) [CAQ85178.1]
CE11 (1): PAU_01119 (LpxC) [CAQ83211.1]
AA10 (1): chitin-binding protein (CbpA;CbpD;PAU_02170) [CAQ84262.1]
CBM5+GH18 (1): PAU_02059 (ChI) [CAQ84151.1]
CBM41+CBM48+GH13 (1): PAU_00091 (PulA) [CAQ82184.1]